Alpha-ribazole biosynthesis in Edaphobacter modestus

Class: Nucleoside biosynthesis. Proteins placed by automatic annotation (unreviewed entries).

Sub-pathway: alpha-ribazole from 5,6-dimethylbenzimidazole
Step 1 of 2: nicotinate-nucleotide--dimethylbenzimidazole phosphoribosyltransferase (EC 2.4.2.21). Genes: cobT (BDD14_1588, A0A4Q7YTD9)
  5,6-dimethylbenzimidazole + nicotinate beta-D-ribonucleotide = alpha-ribazole 5'-phosphate + nicotinate + H(+) [RHEA:11196]
